# Integrated stress response (ISR) signaling pathway - Psychrobacillus psychrotolerans
KEGG pathway ppst04156
Organism: Psychrobacillus psychrotolerans (Prokaryotes > Bacteria > Bacilli > Psychrobacillus)
Derived from the reference map by orthology, which does not show that the pathway is active here.
Only part of this genome's gene assignments is listed here.
Class: Cellular Processes > Cell growth and death

Genes
dnaK (ACN6MU_07800): molecular chaperone DnaK [K04043]
groL (ACN6MU_18745): chaperonin GroEL [K04077; EC 5.6.1.7]
